Organism: Chlamydomonas reinhardtii
Source: MapMan bin assignment (PLAZA 5.0)

Component (1):
CHLRE_03g155001v5

MapMan bin: Carbohydrate metabolism > starch metabolism > biosynthesis > ISA1-ISA2 isoamylase-type starch debranching complex
Identifier: 3.2.2.6
Parent bin: Carbohydrate metabolism > starch metabolism > biosynthesis
Child terms with annotated genes: Carbohydrate metabolism > starch metabolism > biosynthesis > ISA1-ISA2 isoamylase-type starch debranching complex > component ISA1 (1)
